LPS lipid A biosynthesis in Mycobacterium triviale

Class: Bacterial outer membrane biogenesis. Proteins placed by automatic annotation (unreviewed entries).

Member: UDP-N-acetylglucosamine diphosphorylase (EC 2.7.7.23); glucosamine-1-phosphate N-acetyltransferase (EC 2.3.1.157). Genes: glmU (AWC30_07950, A0A1X2EL61)
  N-acetyl-alpha-D-glucosamine 1-phosphate + UTP + H(+) = UDP-N-acetyl-alpha-D-glucosamine + diphosphate [RHEA:13509]
  alpha-D-glucosamine 1-phosphate + acetyl-CoA = N-acetyl-alpha-D-glucosamine 1-phosphate + CoA + H(+) [RHEA:13725]
